EMBL GEMs Imtechella halotolerans K1: Cysteine Metabolism
Organism: Imtechella halotolerans K1
11 reactions and 22 genes.
The model file names no subsystems; reactions are grouped by the subsystem or pathway that their identifiers have in BiGG, VMH, KEGG or MetaCyc, so a group may be only a fragment of its pathway.

1. Alanyl aminopeptidase (cys-gly), EC 3.4.13.18
   Cys-Gly + H2O -> L-Cysteine + Glycine  (cytosol)
   Genes: WP_008238451.1 or WP_008238995.1 or WP_040489018.1

2. Cysteine Desulfhydrase, EC 4.4.1.8
   L-Cysteine + H2O -> Hydrogen sulfide + Ammonium + Pyruvate  (cytosol)
   Genes: WP_008236676.1 or WP_008237133.1 or WP_008237866.1

3. Cysteine synthase, EC 2.5.1.65
   O-Acetyl-L-serine + Hydrogen sulfide -> Acetate + L-Cysteine + H+  (cytosol)
   Genes: WP_008237113.1 or WP_008240619.1 or WP_008240948.1

4. Cysteine desulfurase
   L-Cysteine -> L-Alanine + Sulfur  (cytosol)
   Genes: WP_008238995.1

5. Cysteine transaminase, EC 2.6.1.3
   2-Oxoglutarate + L-Cysteine <-> L-Glutamate + Mercaptopyruvate  (cytosol)
   Genes: WP_040488518.1

6. Sulfate adenyltransferase, EC 2.7.7.4
   ATP + GTP + H2O + Sulfate -> Adenosine 5'-phosphosulfate + GDP + Phosphate + Diphosphate  (cytosol)
   Genes: WP_008238257.1 or (WP_008236381.1 and WP_008236382.1)

7. Adenylyl-sulfate kinase, EC 2.7.1.25
   Adenosine 5'-phosphosulfate + ATP -> ADP + H+ + 3'-Phosphoadenylyl sulfate  (cytosol)
   Genes: WP_008236383.1 or WP_008240638.1 or (WP_008236381.1 and WP_008236382.1)

8. Phosphoadenylyl-sulfate reductase (thioredoxin), EC 1.8.4.8
   3'-Phosphoadenylyl sulfate + Reduced thioredoxin -> 2 H+ + Adenosine 3',5'-bisphosphate + Sulfite + Oxidized thioredoxin  (cytosol)
   Genes: WP_008237134.1 or WP_008237406.1 or WP_008239490.1 or (WP_008237406.1 and WP_008239490.1) or (WP_008237582.1 and WP_008239490.1)

9. 3',5'-bisphosphate nucleotidase, EC 3.1.3.7
   H2O + Adenosine 3',5'-bisphosphate -> AMP + Phosphate  (cytosol)
   Genes: WP_008236385.1 or WP_008237757.1

10. Serine O-acetyltransferase, EC 2.3.1.30
   Acetyl-CoA + L-Serine <-> O-Acetyl-L-serine + Coenzyme A  (cytosol)
   Genes: WP_008240947.1

11. O-acetyl-L-serine sulfhydrylase, EC 2.5.1.47
   O-Acetyl-L-serine + Thiosulfate -> Acetate + S-Sulfo-L-cysteine  (cytosol)
   Genes: WP_008240948.1